Glycolate biosynthesis in Vandammella animalimorsus

Class: Organic acid metabolism. Proteins placed by automatic annotation (unreviewed entries).

Sub-pathway: glycolate from 2-phosphoglycolate
Step 1 of 1: phosphoglycolate phosphatase (EC 3.1.3.18). Genes: gph (CK625_12805, A0A2A2A7N0)
  2-phosphoglycolate + H2O = glycolate + phosphate [RHEA:14369]
